Organism: Homo sapiens

Components:
- NCK1 (SH2/SH3 adapter protein NCK1, UniProt P16333)
- TNK2 (Activated CDC42 kinase 1, UniProt Q07912)
- PIK3AP1 (Phosphoinositide 3-kinase adapter protein 1, UniProt Q6ZUJ8)
- WIPF2 (WAS/WASL-interacting protein family member 2, UniProt Q8TF74)

hu.MAP: huMAP3_05139.1
Evidence: machine learning method evidence used in automatic assertion (ECO:0008004)

Complex: Predicted complex NCK1-PIK3AP1-TNK2-WIPF2
Complex Portal accession: CPX-20028